Organism: Homo sapiens
Evidence: text mining, prediction, high-throughput screens or automatic expansion of pathway diagrams; not curated as such by hand

Text-mined or predicted regulation:
1. Transcription factors without a cited paper, each regulates transcription of [this gene product]: CEBPA, E2F1, ETS1, FOXA1, GATA2, GATA3, HNF4A, SOX2, STAT1, TAL1, TFAP2C, ZNF263 [PAZAR, DoRothEA confidence D]; CTCF [ARACNe-GTEx, PAZAR, DoRothEA confidence D]

Intercellular roles and location: intracellular

Target: ATXN7L3B
Identifier: Q96GX2
Protein name: Ataxin-7-like protein 3B